Glycine, serine, alanine, and threonine metabolism in Parasporobacterium paucivorans DSM 15970
Subsystem of AGORA2 Parasporobacterium paucivorans DSM 15970, a genome-scale metabolic model of Parasporobacterium paucivorans DSM 15970, version 2.01. It holds 13 reactions and 14 genes.
Reactions are grouped by the subsystem they have in other AGORA2 strains.

1. aspartate kinase, irreversible
   L-aspartate + ATP => 4-Phospho-L-aspartate + ADP  (cytoplasm)
   Genes: BUA79_RS11140

2. aspartate-semialdehyde dehydrogenase, EC 1.2.1.11
   L-Aspartate 4-semialdehyde + Nicotinamide adenine dinucleotide phosphate + hydrogenphosphate <=> 4-Phospho-L-aspartate + proton + Nicotinamide adenine dinucleotide phosphate - reduced  (cytoplasm)
   Genes: BUA79_RS02260

3. glycine cleavage complex, EC 2.1.2.10
   S-Aminomethyldihydrolipoylprotein + 5,6,7,8-Tetrahydrofolate => Dihydrolipolprotein + 5,10-Methylenetetrahydrofolate + Ammonium  (cytoplasm)
   Genes: BUA79_RS08925 and unknown gene

4. glycine-cleavage complex, EC 1.8.1.4
   Dihydrolipolprotein + Nicotinamide adenine dinucleotide => proton + Lipoylprotein + Nicotinamide adenine dinucleotide - reduced  (cytoplasm)
   Genes: (BUA79_RS08925 and unknown genes and BUA79_RS08925)

5. Glycine Hydroxymethyltransferase, Reversible, EC 2.1.2.1
   L-serine + 5,6,7,8-Tetrahydrofolate <=> Glycine + Water + 5,10-Methylenetetrahydrofolate  (cytoplasm)
   Genes: BUA79_RS02340

6. Threonine Aldolase, EC 4.1.2.5
   L-threonine <=> Acetaldehyde + Glycine  (cytoplasm)
   Genes: BUA79_RS00565

7. homoserine dehydrogenase (NADH), EC 1.1.1.3
   L-homoserine + Nicotinamide adenine dinucleotide <=> L-Aspartate 4-semialdehyde + proton + Nicotinamide adenine dinucleotide - reduced  (cytoplasm)
   Genes: BUA79_RS11150

8. homoserine dehydrogenase (NADPH), EC 1.1.1.3
   L-homoserine + Nicotinamide adenine dinucleotide phosphate <=> L-Aspartate 4-semialdehyde + proton + Nicotinamide adenine dinucleotide phosphate - reduced  (cytoplasm)
   Genes: BUA79_RS11150

9. 3-Phospho-D-glycerateNAD+ 2-oxidoreductase, EC 1.1.1.95
   3-Phospho-D-glycerate + Nicotinamide adenine dinucleotide <=> 3-phosphonatooxypyruvate(3-) + proton + Nicotinamide adenine dinucleotide - reduced  (cytoplasm)
   Genes: BUA79_RS02305 or BUA79_RS05885 or BUA79_RS07025

10. Phosphoserine Transaminase, EC 2.6.1.52
   3-phosphonatooxypyruvate(3-) + L-glutamate => 2-Oxoglutarate + O-Phospho-L-serine  (cytoplasm)
   Genes: BUA79_RS02310

11. sarcosine oxidase, EC 1.5.3.1
   Water + O2 + Sarcosine => formaldehyde + Glycine + Hydrogen peroxide  (cytoplasm)
   Genes: BUA79_RS10585 and unknown gene

12. Threonine Synthase, EC 4.2.3.1
   Water + O-phosphonato-L-homoserine(2-) => hydrogenphosphate + L-threonine  (cytoplasm)
   Genes: BUA79_RS06220 or BUA79_RS02420

13. L-Threonine Deaminase, EC 4.3.1.19
   L-threonine => 2-Oxobutanoate + Ammonium  (cytoplasm)
   Genes: BUA79_RS05080